# Protein homeostasis > proteolysis > metallopeptidase activities > aminopeptidase activities > M24-class methionyl aminopeptidase (MAP2)

Organism: Quercus lobata
Source: MapMan bin assignment (PLAZA 5.0)

Genes assigned to this bin (2):
- LOC115977516 (methionine aminopeptidase 2B-like)
- LOC115977517 (methionine aminopeptidase 2B)

Identifier: 19.4.5.6.2
Parent bin: Protein homeostasis > proteolysis > metallopeptidase activities > aminopeptidase activities
